MapMan bin: Solute transport > carrier-mediated transport > MFS superfamily > DHA-1 family > metal chelator transporter (ZIF/TOM)
Species: Asparagus officinalis
Database: MapMan bin assignment (PLAZA 5.0)
Identifier: 24.2.2.2.1
Parent bin: Solute transport > carrier-mediated transport > MFS superfamily > DHA-1 family

Genes assigned to this bin (6):
evm.TU.AsparagusV1_02.1972.V1.1, evm.TU.AsparagusV1_02.1973.V1.1, evm.TU.AsparagusV1_02.1977.V1.1, evm.TU.AsparagusV1_02.1978.V1.1, evm.TU.AsparagusV1_02.2005.V1.1, evm.TU.AsparagusV1_08.3059.V1.1
